Pentose phosphate pathway in Micromonospora pattaloongensis DSM 45245
Subsystem of EMBL GEMs Micromonospora pattaloongensis DSM 45245, a genome-scale metabolic model of Micromonospora pattaloongensis DSM 45245. It holds 9 reactions and 12 genes.
The model file names no subsystems; reactions are grouped by the subsystem or pathway that their identifiers have in BiGG, VMH, KEGG or MetaCyc, so a group may be only a fragment of its pathway.

- 2-Dehydro-3-deoxy-D-gluconate 6-phosphate → Glyceraldehyde 3-phosphate + Pyruvate in the cytosol. 2-dehydro-3-deoxy-phosphogluconate aldolase (EC 4.1.2.55), encoded by WP_091550114.1.
- Glyceraldehyde 3-phosphate + Sedoheptulose 7-phosphate ⇌ D-Erythrose 4-phosphate + D-Fructose 6-phosphate in the cytosol. Transaldolase (EC 2.2.1.2), encoded by WP_091557831.1.
- D-Erythrose 4-phosphate + D-Xylulose 5-phosphate ⇌ D-Fructose 6-phosphate + Glyceraldehyde 3-phosphate in the cytosol. Transketolase (EC 2.2.1.1), encoded by WP_091557835.1 or (WP_091551605.1 and WP_091551608.1).
- Alpha-D-Ribose 5-phosphate + D-Xylulose 5-phosphate ⇌ Glyceraldehyde 3-phosphate + Sedoheptulose 7-phosphate in the cytosol. Transketolase (EC 2.2.1.1), encoded by WP_091557835.1 or (WP_091551605.1 and WP_091551608.1).
- D-Glucose 6-phosphate + NADP+ ⇌ 6-phospho-D-glucono-1,5-lactone + H+ + NADPH in the cytosol. Glucose 6-phosphate dehydrogenase (EC 1.1.1.49), encoded by WP_091557824.1.
- 6-phospho-D-glucono-1,5-lactone + H2O → 6-Phospho-D-gluconate + H+ in the cytosol. 6-phosphogluconolactonase (EC 3.1.1.31), encoded by WP_091549958.1 or WP_091557820.1.
- 6-Phospho-D-gluconate + NADP+ → CO2 + NADPH + D-Ribulose 5-phosphate in the cytosol. Phosphogluconate dehydrogenase (EC 1.1.1.44), encoded by WP_091551893.1 or WP_091556096.1.
- D-Ribulose 5-phosphate ⇌ D-Xylulose 5-phosphate in the cytosol. Ribulose 5-phosphate 3-epimerase (EC 5.1.3.1), encoded by WP_091560551.1.
- Alpha-D-Ribose 5-phosphate ⇌ D-Ribulose 5-phosphate in the cytosol. Ribose-5-phosphate isomerase (EC 5.3.1.6), encoded by WP_091562191.1.